MapMan bin: Cell cycle organisation > germline development > male germ cell division > regulatory factor (DUO3)
Species: Setaria viridis
Database: MapMan bin assignment (PLAZA 5.0)
Identifier: 13.7.1.3
Parent bin: Cell cycle organisation > germline development > male germ cell division

Genes assigned to this bin (1):
- LOC117854009 (uncharacterized LOC117854009)
